Glycine, serine and threonine metabolism in Melaminivora alkalimesophila CY1
Subsystem of EMBL GEMs Melaminivora alkalimesophila CY1, a genome-scale metabolic model of Melaminivora alkalimesophila CY1. It holds 4 reactions and 2 genes.
The model file names no subsystems; reactions are grouped by the subsystem or pathway that their identifiers have in BiGG, VMH, KEGG or MetaCyc, so a group may be only a fragment of its pathway.

1. Betaine-aldehyde dehydrogenase (BETALDHx), EC 1.2.1.8
   Betaine aldehyde + H2O + NAD+ -> Glycine betaine + 2 H+ + NADH  (cytosol)

2. Glycine-cleavage complex (GCCa), EC 1.4.4.2
   Glycine + H+ + Lipoylprotein -> CO2 + S Aminomethyldihydrolipoylprotein  (cytosol)
   Genes: WP_019374357.1

3. Dihydrolipoamide dehydrogenase (LPD5)
   NAD+ + Dihydrolipoyl carrier protein LarG -> H+ + NADH + Lipoyl carrier protein LarG  (cytosol)

4. SER AL (SER_AL), EC 4.3.1.19
   L-Serine -> H+ + Pyruvate + Ammonia  (cytosol)
   Genes: WP_019372620.1